# RNA processing > tRNA modification > tRNA methylation > tRNA adenine-methyltransferase *(TRM13)

Organism: Solanum tuberosum
Source: MapMan bin assignment (Mercator4 v7, UniTato)

Genes assigned to this bin (1):
- Soltu.DM.01G025390

Identifier: 15.5.1.12
Parent bin: RNA processing > tRNA modification > tRNA methylation
